Chorismate biosynthesis in Alloyangia pacifica

Class: Metabolic intermediate biosynthesis. Proteins placed by automatic annotation (unreviewed entries).

Sub-pathway: chorismate from D-erythrose 4-phosphate and phosphoenolpyruvate
Step 2 of 7: 3-dehydroquinate synthase (EC 4.2.3.4). Genes: aroB (SAMN04488050_101328, A0A1I6P5K8)
  7-phospho-2-dehydro-3-deoxy-D-arabino-heptonate = 3-dehydroquinate + phosphate [RHEA:21968]
Step 3 of 7: 3-dehydroquinate dehydratase (EC 4.2.1.10). Genes: aroQ (SAMN04488050_101544, A0A1I6PHR1)
  3-dehydroquinate = 3-dehydroshikimate + H2O [RHEA:21096]
Step 4 of 7: shikimate dehydrogenase (NADP(+)) (EC 1.1.1.25). Genes: aroE (SAMN04488050_10757, A0A1I6U1F8)
  shikimate + NADP(+) = 3-dehydroshikimate + NADPH + H(+) [RHEA:17737]
Step 5 of 7: shikimate kinase (EC 2.7.1.71). Genes: aroK (SAMN04488050_101327, A0A1I6P5E5)
  shikimate + ATP = 3-phosphoshikimate + ADP + H(+) [RHEA:13121]
Step 6 of 7: 3-phosphoshikimate 1-carboxyvinyltransferase (EC 2.5.1.19). Genes: aroA (SAMN04488050_102160, A0A1I6QMB6)
  3-phosphoshikimate + phosphoenolpyruvate = 5-O-(1-carboxyvinyl)-3-phosphoshikimate + phosphate [RHEA:21256]
Step 7 of 7: chorismate synthase (EC 4.2.3.5). Genes: aroC (SAMN04488050_106335, A0A1I6TSP8)
  5-O-(1-carboxyvinyl)-3-phosphoshikimate = chorismate + phosphate [RHEA:21020]
